# Sulfur metabolism - Nocardioides lacus
KEGG pathway nlb00920
Organism: Nocardioides lacus (Prokaryotes > Bacteria > Actinomycetota > Nocardioides)
Derived from the reference map by orthology, which does not show that the pathway is active here.
Only part of this genome's gene assignments is listed here.
Class: Metabolism > Energy metabolism

Assimilatory sulfate reduction, sulfate => H2S (module M00176, complete in this genome):
Step 1: Sulfate <=> Adenylyl sulfate. ATP + Sulfate <=> Diphosphate + Adenylyl sulfate (R00529, EC 2.7.7.4). Catalysed by sulfate adenylyltransferase subunit 2: cysD (P5P86_19100).
Step 2: Adenylyl sulfate => 3'-Phosphoadenylyl sulfate. Reaction R00509.
Step 3: 3'-Phosphoadenylyl sulfate => Sulfite. Thioredoxin + 3'-Phosphoadenylyl sulfate <=> Thioredoxin disulfide + Sulfite + Adenosine 3',5'-bisphosphate (R02021, EC 1.8.4.8). Catalysed by phosphoadenosine phosphosulfate reductase: P5P86_13245.
Step 4: Sulfite <=> Hydrogen sulfide. Reaction R00858 or R00859.

Further reactions:
  3-(Methylthio)acryloyl-CoA => Methanethiol + Acetaldehyde. 3-(Methylthio)acryloyl-CoA + 2 H2O <=> Acetaldehyde + Methanethiol + CoA + CO2 (R10936, EC 4.2.1.155). Catalysed by (methylthio)acryloyl-CoA hydratase: P5P86_15405.

Other genes on the map:
  P5P86_03845: extracellular solute-binding protein [K23163]

Modules complete in this genome:
  Assimilatory sulfate reduction, sulfate => H2S (M00176)
